pyrimidine ribonucleosides salvage II

Organism: Oryza nivara
Source: OnivaraCyc enzyme list, placed on PMN pathways by enzyme name (computationally predicted pathway/genome database)

Identifier: PWY-6556
Pathway class: Pyrimidine Nucleotide Salvage; Pyrimidine Ribonucleoside Degradation
Part of: superpathway of pyrimidine ribonucleosides salvage
Evidence in the reference record: experimental

Summary (from the reference record of this pathway):
In plants, the pyrimidine nucleoside cytidine is first deaminated by cytidine deaminase to uridine [PMID 10024464, 10469156]. Uridine, also a pyrimidine nucleoside, is hydrolyzed by uridine nucleosidase to free the pyrimidine base uracil by removal of the sugar ribose group [PMID 19293370]. Both uracil and uridine can be scavenged to pyrimidine nucleotide via a salvage pathway. Alternatively, uracil can be further degraded to beta-alanine by releasing NH3 and CO2 in a three step reductive pathway (uracil degradation II (reductive)). Beta-alanine is a precursor of pentothenate and coenzyme A. In contrast, in E. coli and mammals, uridine is converted by uridine phosphorylase to the free uracil base and a phosphorylated ribose (pyrimidine ribonucleosides degradation I).

Reaction steps:
1. H+ + H2O + cytidine => uridine + ammonium (EC 3.5.4.5; CYTIDEAM2-RXN)
   enzyme: cytidine deaminase, encoded by ONIVA01G32500, ONIVA06G24630
2. uridine + H2O => D-ribofuranose + uracil (EC 3.2.2.3; URIDINE-NUCLEOSIDASE-RXN)
   enzyme: uridine nucleosidase, encoded by ONIVA08G26490

Genes (3): ONIVA01G32500, ONIVA06G24630, ONIVA08G26490
